L-methionine biosynthesis via de novo pathway in Solilutibacter pythonis

Class: Amino-acid biosynthesis. Proteins placed by automatic annotation (unreviewed entries).

Sub-pathway: L-homoserine from L-aspartate
Step 1 of 3: aspartate kinase (EC 2.7.2.4); homoserine dehydrogenase (EC 1.1.1.3). Genes: EBB59_06035 (A0A3M2HVP9)
  L-aspartate + ATP = 4-phospho-L-aspartate + ADP [RHEA:23776]
  L-homoserine + NAD(+) = L-aspartate 4-semialdehyde + NADH + H(+) [RHEA:15757]
  L-homoserine + NADP(+) = L-aspartate 4-semialdehyde + NADPH + H(+) [RHEA:15761]
Step 2 of 3: aspartate-semialdehyde dehydrogenase (EC 1.2.1.11). Genes: asd (EBB59_00295, A0A3M2I8F9)
  L-aspartate 4-semialdehyde + phosphate + NADP(+) = 4-phospho-L-aspartate + NADPH + H(+) [RHEA:24284]
Step 3 of 3: homoserine dehydrogenase (EC 1.1.1.3). Genes: EBB59_11660 (A0A3M2HFW2)
  L-homoserine + NAD(+) = L-aspartate 4-semialdehyde + NADH + H(+) [RHEA:15757]
  L-homoserine + NADP(+) = L-aspartate 4-semialdehyde + NADPH + H(+) [RHEA:15761]

Sub-pathway: L-methionine from L-homocysteine (MetE route)
Step 1 of 1: 5-methyltetrahydropteroyltriglutamate--homocysteine S-methyltransferase (EC 2.1.1.14). Genes: metE (EBB59_06025, A0A3M2HTN2)
  5-methyltetrahydropteroyltri-L-glutamate + L-homocysteine = tetrahydropteroyltri-L-glutamate + L-methionine [RHEA:21196]

Sub-pathway: L-methionine from L-homocysteine (MetH route)
Step 1 of 1: methionine synthase (EC 2.1.1.13). Genes: EBB59_01150 (A0A3M2HYW7)
  (6S)-5-methyl-5,6,7,8-tetrahydrofolate + L-homocysteine = (6S)-5,6,7,8-tetrahydrofolate + L-methionine [RHEA:11172]

Not placed at a step:
Other members. Genes: EBB59_02665 (A0A3M2I738)
